# Arginine and proline metabolism - Methylobacterium phyllosphaerae
KEGG pathway mphy00330
Organism: Methylobacterium phyllosphaerae (Prokaryotes > Bacteria > Alphaproteobacteria > Methylobacterium)
Projected from a reference pathway through KEGG orthologs, so not all of it need apply to this organism.
Class: Metabolism > Amino acid metabolism

Proline biosynthesis, glutamate => proline (module M00015, complete in this genome)
(1) L-Glutamate => L-Glutamyl 5-phosphate. ATP + L-Glutamate <=> ADP + L-Glutamyl 5-phosphate (R00239, EC 2.7.2.11). Catalysed by glutamate 5-kinase: MCBMB27_05087.
(2) L-Glutamyl 5-phosphate => L-Glutamate 5-semialdehyde. L-Glutamate 5-semialdehyde + Orthophosphate + NADP+ <=> L-Glutamyl 5-phosphate + NADPH + H+ (R03313, EC 1.2.1.41). Catalysed by glutamate-5-semialdehyde dehydrogenase: MCBMB27_05086, MCBMB27_05606.
(3) L-Glutamate 5-semialdehyde <=> (S)-1-Pyrroline-5-carboxylate. L-Glutamate 5-semialdehyde <=> (S)-1-Pyrroline-5-carboxylate + H2O (R03314). Non-enzymatic.
(4) (S)-1-Pyrroline-5-carboxylate <=> L-Proline. L-Proline + NADP+ <=> (S)-1-Pyrroline-5-carboxylate + NADPH + H+ (R01251, EC 1.5.1.2). Catalysed by pyrroline-5-carboxylate reductase: MCBMB27_04382.

Polyamine biosynthesis, arginine => ornithine => putrescine (module M00134, complete in this genome)
(1) L-Arginine => L-Ornithine. L-Arginine + H2O <=> L-Ornithine + Urea (R00551, EC 3.5.3.1). Catalysed by arginase: MCBMB27_02075.
(2) L-Ornithine => Putrescine. L-Ornithine <=> Putrescine + CO2 (R00670, EC 4.1.1.17). Catalysed by ornithine decarboxylase: MCBMB27_03925, MCBMB27_04168.

GABA biosynthesis, eukaryotes, putrescine => GABA (module M00135, complete in this genome)
(1) Putrescine => N-Acetylputrescine. Reaction R01156. No gene is listed for this step.
(2) N-Acetylputrescine => N4-Acetylaminobutanal. N-Acetylputrescine + H2O + Oxygen <=> N4-Acetylaminobutanal + Ammonia + Hydrogen peroxide (R04025, EC 1.4.3.4). Catalysed by monoamine oxidase: MCBMB27_00382.
(3) N4-Acetylaminobutanal => 4-Acetamidobutanoate. N4-Acetylaminobutanal + NAD+ + H2O <=> 4-Acetamidobutanoate + NADH + H+ (R05050, EC 1.2.1.3). Catalysed by aldehyde dehydrogenase (NAD+): MCBMB27_04288.
(4) 4-Acetamidobutanoate => 4-Aminobutanoate. Reaction R01987. No gene is listed for this step.

Proline degradation, proline => glutamate (module M00970, complete in this genome)
(1) L-Proline => (S)-1-Pyrroline-5-carboxylate. L-Proline + Quinone <=> (S)-1-Pyrroline-5-carboxylate + Hydroquinone (R01253, EC 1.5.5.2). Catalysed by RHH-type transcriptional regulator, proline utilization regulon repressor / proline dehydrogenase / delta 1-pyrroline-5-carboxylate dehydrogenase: MCBMB27_02469.
(2) (S)-1-Pyrroline-5-carboxylate <=> L-Glutamate 5-semialdehyde. L-Glutamate 5-semialdehyde <=> (S)-1-Pyrroline-5-carboxylate + H2O (R03314). Non-enzymatic.
(3) L-Glutamate 5-semialdehyde => L-Glutamate. L-Glutamate 5-semialdehyde + NADP+ + H2O <=> L-Glutamate + NADPH + H+ (R13148, EC 1.2.1.88). Catalysed by RHH-type transcriptional regulator, proline utilization regulon repressor / proline dehydrogenase / delta 1-pyrroline-5-carboxylate dehydrogenase: MCBMB27_02469.

Further reactions
* L-Arginine <=> Guanidinoacetate. L-Arginine + Glycine <=> L-Ornithine + Guanidinoacetate (R00565, EC 2.1.4.1). Catalysed by glycine amidinotransferase: MCBMB27_00572.
* (S)-1-Pyrroline-5-carboxylate <=> L-Proline. L-Proline + NAD+ <=> (S)-1-Pyrroline-5-carboxylate + NADH + H+ (R01248, EC 1.5.1.2). Catalysed by pyrroline-5-carboxylate reductase: MCBMB27_04382.
* 4-Guanidinobutanamide => 4-Guanidinobutanoate. 4-Guanidinobutanamide + H2O <=> 4-Guanidinobutanoate + Ammonia (R03180, EC 3.5.1.4). Catalysed by amidase: MCBMB27_00490, MCBMB27_04242, MCBMB27_04803, MCBMB27_05428.
* 4-Aminobutanoate => 4-Guanidinobutanoate. L-Arginine + 4-Aminobutanoate <=> L-Ornithine + 4-Guanidinobutanoate (R01989, EC 2.1.4.1). Catalysed by glycine amidinotransferase: MCBMB27_00572.
* 4-Aminobutyraldehyde => 4-Aminobutanoate. 4-Aminobutyraldehyde + NADP+ + H2O <=> 4-Aminobutanoate + NADPH + H+ (R01986, EC 1.2.1.3). Catalysed by aldehyde dehydrogenase (NAD+): MCBMB27_04288.
* 4-Aminobutyraldehyde => 4-Aminobutanoate. 4-Aminobutyraldehyde + NAD+ + H2O <=> 4-Aminobutanoate + NADH + H+ (R02549, EC 1.2.1.3). Catalysed by aldehyde dehydrogenase (NAD+): MCBMB27_04288.
* Putrescine => N-Acetylputrescine. Acetyl-CoA + Putrescine <=> CoA + N-Acetylputrescine (R01154, EC 2.3.1.57). Catalysed by diamine N-acetyltransferase: MCBMB27_01930.
* Creatinine <=> Creatine. Creatinine + H2O <=> Creatine (R01884, EC 3.5.2.10). Catalysed by creatinine amidohydrolase: MCBMB27_00479.
* L-Glutamate 5-semialdehyde => L-Glutamate. L-Glutamate 5-semialdehyde + NAD+ + H2O <=> L-Glutamate + NADH + H+ (R00245, EC 1.2.1.88). Catalysed by RHH-type transcriptional regulator, proline utilization regulon repressor / proline dehydrogenase / delta 1-pyrroline-5-carboxylate dehydrogenase: MCBMB27_02469.
* (S)-1-Pyrroline-5-carboxylate => L-Glutamate. (S)-1-Pyrroline-5-carboxylate + NAD+ + 2 H2O <=> L-Glutamate + NADH + H+ (R00707, EC 1.2.1.88). Catalysed by RHH-type transcriptional regulator, proline utilization regulon repressor / proline dehydrogenase / delta 1-pyrroline-5-carboxylate dehydrogenase: MCBMB27_02469.
* L-1-Pyrroline-3-hydroxy-5-carboxylate => Hydroxyproline. Hydroxyproline + NAD+ <=> L-1-Pyrroline-3-hydroxy-5-carboxylate + NADH + H+ (R03291, EC 1.5.1.2). Catalysed by pyrroline-5-carboxylate reductase: MCBMB27_04382.
* L-1-Pyrroline-3-hydroxy-5-carboxylate => Hydroxyproline. Hydroxyproline + NADP+ <=> L-1-Pyrroline-3-hydroxy-5-carboxylate + NADPH + H+ (R03293, EC 1.5.1.2). Catalysed by pyrroline-5-carboxylate reductase: MCBMB27_04382.
* L-4-Hydroxyglutamate semialdehyde => L-erythro-4-Hydroxyglutamate. L-erythro-4-Hydroxyglutamate + NADH + H+ <=> L-4-Hydroxyglutamate semialdehyde + NAD+ + H2O (R05051, EC 1.2.1.88). Catalysed by RHH-type transcriptional regulator, proline utilization regulon repressor / proline dehydrogenase / delta 1-pyrroline-5-carboxylate dehydrogenase: MCBMB27_02469.
* L-erythro-4-Hydroxyglutamate => (4R)-4-Hydroxy-2-oxoglutarate. D-Aspartate + (4R)-4-Hydroxy-2-oxoglutarate <=> Oxaloacetate + L-erythro-4-Hydroxyglutamate (R05053, EC 2.6.1.21). Catalysed by D-alanine transaminase: MCBMB27_04932.
* L-1-Pyrroline-3-hydroxy-5-carboxylate => L-erythro-4-Hydroxyglutamate. L-1-Pyrroline-3-hydroxy-5-carboxylate + NAD+ + 2 H2O <=> L-erythro-4-Hydroxyglutamate + NADH + H+ (R04444, EC 1.2.1.88). Catalysed by RHH-type transcriptional regulator, proline utilization regulon repressor / proline dehydrogenase / delta 1-pyrroline-5-carboxylate dehydrogenase: MCBMB27_02469.
* L-1-Pyrroline-3-hydroxy-5-carboxylate => L-erythro-4-Hydroxyglutamate. L-1-Pyrroline-3-hydroxy-5-carboxylate + NADP+ + 2 H2O <=> L-erythro-4-Hydroxyglutamate + NADPH + H+ (R04445, EC 1.2.1.88). Catalysed by RHH-type transcriptional regulator, proline utilization regulon repressor / proline dehydrogenase / delta 1-pyrroline-5-carboxylate dehydrogenase: MCBMB27_02469.

Other genes on the map
* MCBMB27_04618: glutamyl-tRNA(Gln) amidotransferase subunit
* MCBMB27_01416: aspartate aminotransferase

Modules complete in this genome
* Polyamine biosynthesis, arginine => ornithine => putrescine (M00134)
* GABA biosynthesis, eukaryotes, putrescine => GABA (M00135)
* Proline biosynthesis, glutamate => proline (M00015)
* Proline degradation, proline => glutamate (M00970)
